Organism: Chinchilla lanigera
Source: Rat Genome Database Pathway Ontology annotations
Evidence codes: ISO sequence orthology

Genes annotated directly: ISO from SMPDB (57):
- Tnnc2 (troponin C2, fast skeletal type)
- Kcnk1 (potassium two pore domain channel subfamily K member 1)
- Plcb1 (phospholipase C beta 1)
- Tnnt1 (troponin T1, slow skeletal type)
- Tnnt3 (troponin T3, fast skeletal type)
- Sntb2 (syntrophin beta 2)
- Kcne2 (potassium voltage-gated channel subfamily E regulatory subunit 2)
- Tnnt2 (troponin T2, cardiac type)
- Cacna1h (calcium voltage-gated channel subunit alpha1 H)
- Mylk (myosin light chain kinase)
- Atp1b2 (ATPase Na+/K+ transporting subunit beta 2)
- Kcnj11 (potassium inwardly rectifying channel subfamily J member 11)
- Kcne1 (potassium voltage-gated channel subfamily E regulatory subunit 1)
- Tpm1 (tropomyosin 1)
- Sntb1 (syntrophin beta 1)
- Pln (phospholamban)
- Atp1b4 (ATPase Na+/K+ transporting family member beta 4)
- Calm1 (calmodulin 1)
- Kcnq1 (potassium voltage-gated channel subfamily Q member 1)
- Kcnip2 (potassium voltage-gated channel interacting protein 2)
- Atp1a2 (ATPase Na+/K+ transporting subunit alpha 2)
- Atp1b3 (ATPase Na+/K+ transporting subunit beta 3)
- Kcna5 (potassium voltage-gated channel subfamily A member 5)
- Scn5a (sodium voltage-gated channel alpha subunit 5)
- Cacnb1 (calcium voltage-gated channel auxiliary subunit beta 1)
- Fxyd2 (FXYD domain containing ion transport regulator 2)
- Tnni2 (troponin I2, fast skeletal type)
- Tpm2 (tropomyosin 2)
- Tnnc1 (troponin C1, slow skeletal and cardiac type)
- Atp2a2 (ATPase sarcoplasmic/endoplasmic reticulum Ca2+ transporting 2)
- Abcc8 (ATP binding cassette subfamily C member 8)
- Cacna2d2 (calcium voltage-gated channel auxiliary subunit alpha2delta 2)
- Atp1a1 (ATPase Na+/K+ transporting subunit alpha 1)
- Kcnh2 (potassium voltage-gated channel subfamily H member 2)
- Agtr1 (angiotensin II receptor type 1)
- Prkar1a (protein kinase cAMP-dependent type I regulatory subunit alpha)
- Kcnd3 (potassium voltage-gated channel subfamily D member 3)
- Tnni1 (troponin I1, slow skeletal type)
- Prkaca (protein kinase cAMP-activated catalytic subunit alpha)
- Kcnj5 (potassium inwardly rectifying channel subfamily J member 5)
- Hcn4 (hyperpolarization activated cyclic nucleotide gated potassium channel 4)
- Adrb1 (adrenoceptor beta 1)
- Ryr2 (ryanodine receptor 2)
- Atp1b1 (ATPase Na+/K+ transporting subunit beta 1)
- Kcnj3 (potassium inwardly rectifying channel subfamily J member 3)
- Abcc9 (ATP binding cassette subfamily C member 9)
- Kcnj4 (potassium inwardly rectifying channel subfamily J member 4)
- Cacna1g (calcium voltage-gated channel subunit alpha1 G)
- Tnni3 (troponin I3, cardiac type)
- Snta1 (syntrophin alpha 1)
- Atp1a3 (ATPase Na+/K+ transporting subunit alpha 3)
- Slc8a1 (solute carrier family 8 member A1)
- Dlg1 (discs large MAGUK scaffold protein 1)
- Kcnj2 (potassium inwardly rectifying channel subfamily J member 2)
- Cacna1c (calcium voltage-gated channel subunit alpha1 C)
- Chrm2 (cholinergic receptor muscarinic 2)
- Kcnj8 (potassium inwardly rectifying channel subfamily J member 8)

Pathway: atenolol pharmacodynamics pathway
The pathway of atenolol-target interaction and of the biochemical or physiological responses to drug. The drug is a selective antagonist of beta adrenergic type 1 receptor. Genetic variations can cause differences in the response of the organism to the drug.
Identifier: PW:0002232
Parent terms: is a atenolol drug pathway
